Organism: Beta vulgaris subsp. vulgaris
Source: MapMan bin assignment (MapMan store resource 534)

Genes assigned to this bin (1):
- bv3_050420_ujur

MapMan bin: Lipid metabolism > sphingolipid metabolism > sphingolipid phosphorylation > long-chain base phosphate metabolism > sphingoid long-chain base kinase (LCBK1)
Identifier: 5.4.5.3.1
Parent bin: Lipid metabolism > sphingolipid metabolism > sphingolipid phosphorylation > long-chain base phosphate metabolism
